Entner-Doudoroff pathway in Deefgea piscis D17

Genome GCF_013284055.1 (Betaproteobacteria); 1 of 1 orthologous groups present.

- Eda, 2-keto-3-deoxy-6-phosphogluconate aldolase (COG0800; EC 4.1.2.14): HQN60_RS02670 (WP_173532229.1, 208 aa)
